Selenocysteinyl-tRNA(Sec) biosynthesis in Fervidobacterium pennivorans DSM 9078

Class: Aminoacyl-tRNA biosynthesis. Proteins placed by automatic annotation (unreviewed entries).

Sub-pathway: L-seryl-tRNA(Sec) from L-serine and tRNA(Sec)
Step 1 of 1: serine--tRNA ligase (EC 6.1.1.11). Genes: serS (Ferpe_0052, H9U9M1)
  tRNA(Ser) + L-serine + ATP = L-seryl-tRNA(Ser) + AMP + diphosphate + H(+) [RHEA:12292]
  tRNA(Sec) + L-serine + ATP = L-seryl-tRNA(Sec) + AMP + diphosphate + H(+) [RHEA:42580]
